Reactions with no subsystem in bacterium 336 3
Subsystem of EMBL GEMs bacterium 336 3, a genome-scale metabolic model of bacterium 336 3. It holds 17 reactions and 11 genes.

1. Alcohol dehydrogenase (propanol), EC 1.1.1.202
   Nicotinamide adenine dinucleotide + 1-Propanol <-> H+ + Nicotinamide adenine dinucleotide - reduced + Propanal  (cytosol)
   Genes: WP_054037283.1

2. Alcohol dehydrogenase (butanol) NADP depnedent, EC 1.1.1, 1.1.1.-, 1.1.1.1
   Nicotinamide adenine dinucleotide phosphate + Butanol -> Butanal + H+ + Nicotinamide adenine dinucleotide phosphate - reduced  (cytosol)

3. Arsenate reductase (thioredoxin), EC 1.20.4.4
   Arsenate + Reduced thioredoxin -> Arsenite + H2O + Oxidized thioredoxin  (cytosol)
   Genes: WP_054041599.1

4. Cystathionine b synthase
   L-Homocysteine + L-Serine -> H2O + L Cystathionine  (cytosol)

5. Cystathionine g lyase
   H2O + L Cystathionine -> 2-Oxobutanoate + L-Cysteine + Ammonium  (cytosol)
   Genes: WP_054043142.1

6. SCYSSL
   2 Reduced glutathione + S-Sulfo-L-cysteine <-> L-Cysteine + Oxidized glutathione + H+ + Sulfite  (cytosol)

7. Biomass reaction
   0.000215957 10-Formyltetrahydrofolate + 0.497466 L-Alanine + 0.000215957 S-Adenosyl-L-methionine + 0.286451 L-Arginine + 0.233442 L-Asparagine + 0.233442 L-Aspartate + 52.4155 ATP + 0.00504062 Calcium + 0.00504062 Chloride + 0.000557809 Coenzyme A + 9.68419e-05 Co2+ + 0.129292 CTP + 0.000686609 Cu2+ + 0.0886878 L-Cysteine + 0.0253397 DATP + 0.0261638 DCTP + 0.0261638 DGTP + 0.0253397 DTTP + 0.000215957 Flavin adenine dinucleotide oxidized + 0.00650293 Fe2+ + 0.00756142 Fe3+ + 0.254849 L-Glutamine + 0.254849 L-Glutamate + 0.59329 Glycine + 0.208303 GTP + 47.0666 H2O + 0.0917461 L-Histidine + 0.281354 L-Isoleucine + 0.189029 Potassium + 0.436303 L-Leucine + 0.332324 L-Lysine + 0.148832 L-Methionine + 0.00840103 Magnesium + 0.000215957 5,10-Methylenetetrahydrofolate + 0.000669178 Mn2+ + 9.68419e-05 Menaquinol 8 + 0.00177318 Nicotinamide adenine dinucleotide + 0.000432883 Nicotinamide adenine dinucleotide phosphate + 0.179414 L-Phenylalanine + 0.214074 L-Proline + 0.000215957 Pyridoxal 5'-phosphate + 0.000215957 Riboflavin + 0.208977 L-Serine + 0.004201 Sulfate + 0.000215957 5,6,7,8-Tetrahydrofolate + 0.000215957 Thiamine diphosphate + 0.245675 L-Threonine + 0.0550478 L-Tryptophan + 0.133541 L-Tyrosine + 0.0968419 Undecaprenyl-diphospho-N-acetylmuramoyl-(N-acetylglucosamine)-L-ala-D-glu-meso-2,6-diaminopimeloyl-D-ala-D-ala + 0.139553 UTP + 0.409798 L-Valine + 0.000330231 Zinc -> 52.2462 ADP + 52.2462 H+ + 52.242 Phosphate + 0.749462 Diphosphate  (cytosol)

8. 3 hydroxyacyl CoA dehydratase  3 hydroxydodecanoyl CoA
   (S)-3-Hydroxydodecanoyl-CoA <-> H2O + Trans Dodec 2 enoyl CoA  (cytosol)

9. Glutathione peroxidase
   Oxidized glutathione + 2 H2O <-> 2 Reduced glutathione + Hydrogen peroxide  (extracellular space)
   Genes: WP_082353849.1

10. 3 hydroxyacyl CoA dehydrogenase  acetoacetyl CoA
   Acetoacetyl-CoA + H+ + Nicotinamide adenine dinucleotide - reduced <-> Nicotinamide adenine dinucleotide + S 3 Hydroxybutyryl CoA  (cytosol)
   Genes: WP_054036182.1 or WP_054040077.1

11. 3 hydroxyacyl CoA dehydratase  3 hydroxybutanoyl CoA
   S 3 Hydroxybutyryl CoA <-> Crotonoyl-CoA + H2O  (cytosol)

12. IMP cyclohydrolase, EC 3.5.4.10
   5-Formamido-1-(5-phospho-D-ribosyl)imidazole-4-carboxamide -> H2O + IMP  (cytosol)
   Genes: WP_054041925.1

13. 3-ketoacyl-CoA thiolase, EC 2.3.1.9
   3-Oxohexanoyl-CoA + Coenzyme A -> Acetyl-CoA + Butanoyl-CoA  (cytosol)
   Genes: WP_054039429.1

14. Nicotinate phosphoribosyltransferase
   Nicotinate D-ribonucleotide + Diphosphate <-> H+ + Nicotinate + 5-Phospho-alpha-D-ribose 1-diphosphate  (cytosol)
   Genes: WP_054043444.1

15. Phosphoglycerate kinase
   3-Phospho-D-glyceroyl phosphate + ADP <-> 3-Phospho-D-glycerate + ATP  (cytosol)
   Genes: WP_054037912.1

16. Phosphoglycerate mutase, EC 5.4.2.12
   3-Phospho-D-glycerate <-> D-Glycerate 2-phosphate  (cytosol)
   Genes: WP_054039395.1

17. Succinyldiaminopimelate transaminase, EC 2.6.1.17
   L-Glutamate + N-Succinyl-2-L-amino-6-oxoheptanedioate -> 2-Oxoglutarate + N-Succinyl-LL-2,6-diaminoheptanedioate  (cytosol)

Genes: WP_054037283.1, WP_054041599.1, WP_054043142.1, WP_082353849.1, WP_054036182.1, WP_054040077.1, WP_054041925.1, WP_054039429.1, WP_054043444.1, WP_054037912.1, WP_054039395.1